# Benzoate degradation - Alkaliphilus oremlandii
KEGG pathway aoe00362
Organism: Alkaliphilus oremlandii (Prokaryotes > Bacteria > Clostridia > Alkaliphilus)
Genes are placed on KEGG's reference pathway by orthology. The organism may not use every step.
Class: Metabolism > Xenobiotics biodegradation and metabolism

Reactions
- (S)-3-Hydroxybutanoyl-CoA => Acetoacetyl-CoA. (S)-3-Hydroxybutanoyl-CoA + NADP+ <=> Acetoacetyl-CoA + NADPH + H+ (R01976, EC 1.1.1.157). Catalysed by 3-hydroxybutyryl-CoA dehydrogenase: Clos_0088.
- Acetoacetyl-CoA => Acetyl-CoA. 2 Acetyl-CoA <=> CoA + Acetoacetyl-CoA (R00238, EC 2.3.1.9). Catalysed by acetyl-CoA C-acetyltransferase: Clos_0258, Clos_0084, Clos_2444.
- Glutaconyl-1-CoA => Crotonoyl-CoA. Glutaconyl-1-CoA <=> Crotonoyl-CoA + CO2 (R03028, EC 1.3.8.6, 7.2.4.5). Catalysed by carboxybiotin decarboxylase: Clos_0443; glutaconyl-CoA/methylmalonyl-CoA decarboxylase subunit gamma: Clos_0442; glutaconyl-CoA/methylmalonyl-CoA decarboxylase subunit delta: Clos_0441.
